Organism: Tarenaya hassleriana
Source: PlantRegMap
Method: promoter scan with the factor's binding motif, no further support

Genes with the motif in their promoter (758):
LOC104825558, LOC104813057, LOC104824945, LOC104823079, LOC104808980, LOC104815365, LOC104826980, LOC104821139, LOC104811558, LOC104826560, LOC104813566, LOC104810375, LOC104826276, LOC104806194, LOC104816091, LOC104808014, LOC104817498, LOC104818763, LOC104809613, LOC104824332, LOC104819524, LOC104823218, LOC104811542, LOC104810714, LOC104811281,
LOC104813636, LOC104804305, LOC104820802, LOC104798603, LOC104805303, LOC104825869, LOC104805267, LOC104814812, LOC104818985, LOC104810537, LOC104807731, LOC104809141, LOC104824684, LOC104807242, LOC104807051, LOC104824759, LOC104804543, LOC104803554, LOC104808512, LOC104825553, LOC104821373, LOC104822129, LOC104816400, LOC104806805, LOC104810806,
LOC104803072, LOC104815762, LOC104817303, LOC104811692, LOC104825097, LOC104808170, LOC104810774, LOC104820028, LOC104802824, LOC104824288, LOC104821171, LOC104811838, LOC104826138, LOC104819120, LOC104815594, LOC104802185, LOC104812008, LOC104809007, TRNAR-UCU, LOC104821307, LOC104824412, LOC104818285, LOC104822376, LOC104810925, LOC104817826,
LOC104817335, LOC104826213, LOC104810649, LOC104802151, LOC104807590, LOC104809285, LOC104806485, LOC104819400, LOC104825471, LOC104806447, LOC104803407, LOC104818585, LOC104803386, LOC104800749, LOC104816747, LOC104804041, LOC104821451, LOC104815292, LOC104816355, LOC104804377, LOC104800951, LOC104799144, LOC104808543, LOC104820958, LOC104815243,
LOC104819598, LOC104816887, LOC104803275, LOC104821374, LOC104823426, LOC104801731, LOC104818660, LOC104827555, LOC104827251, LOC104818211, LOC104821157, LOC104809337, LOC104814990, LOC104826336, LOC104823775, LOC104807591, LOC104824539, LOC104803168, LOC104812405, LOC104823737, LOC104810821, LOC104813503, LOC104798732, LOC104827136, LOC104810689,
LOC104820360, LOC104807998, LOC104800461, LOC104812869, LOC104822069, LOC104802288, LOC104806629, LOC104822610, LOC104823873, TRNAT-AGU, LOC104799643, LOC104826945, LOC104803692, LOC104825868, LOC104813376, LOC104825661, LOC104799260, LOC104825129, LOC104798340, LOC104804815, LOC104810309, LOC104800818, LOC104798524, LOC104822909, LOC104816533,
LOC104813521, LOC104820805, LOC104809841, LOC104807930, LOC104825873, LOC104820872, LOC104821731, LOC104812168, LOC104807968, LOC104811073, LOC104806634, LOC104812132, LOC104824304, LOC104807260, LOC104815532, LOC104820387, LOC104813358, LOC104825056, LOC104809065, LOC104812747, LOC104808421, LOC104825377, LOC104816121, LOC104808637, LOC104803429,
LOC104800002, LOC104815496, LOC104825820, LOC104818222, LOC104813200, LOC104817589, LOC104814971, LOC104808911, LOC104817668, LOC104800091, LOC104815851, LOC104798836, LOC104810330, LOC104824227, LOC104822239, LOC104809913, LOC104801429, LOC104806442, LOC104800714, LOC104819499, LOC104811961, LOC104808573, LOC104817544, LOC104815959, LOC104816115,
LOC104819231, LOC104811504, LOC104804040, LOC104810156, LOC104807758, LOC104818437, LOC104800687, LOC104819597, LOC104801979, LOC104818806, LOC104802762, LOC104813090, LOC104809701, LOC104799122, LOC104804471, LOC104816385, LOC104825805, LOC104799799, LOC104813277, LOC104807708, LOC104826630, LOC104811311, LOC104802008, LOC104824584, LOC104806806,
LOC104811960, LOC104814274, LOC104808355, LOC104801589, LOC104803169, LOC104822198, LOC104803621, LOC104803282, LOC104801997, LOC104817509, LOC104807526, LOC104824882, LOC104810726, LOC104818141, LOC104826429, LOC104823221, LOC104824682, LOC104815962, LOC104808917, LOC104824703, LOC104800148, LOC104798645, LOC104821397, TRNAH-GUG, LOC104801562,
LOC104827336, LOC104813553, LOC104822119, LOC104823299, LOC104806999, LOC104804248, LOC104815886, LOC104800003, LOC104825354, LOC104798806, LOC104808233, LOC104807701, LOC104823471, LOC104810926, LOC104801638, LOC104826090, LOC104820741, LOC104826621, LOC104799786, LOC104799670, LOC104799852, LOC104823273, LOC104819688, LOC104816938, LOC104810011,
LOC104820926, LOC104819263, LOC104825561, LOC104811305, LOC104824003, LOC104813339, LOC104821611, LOC104815006, LOC104821971, LOC104810539, LOC104807709, LOC104809629, LOC104816030, LOC104799598, LOC104824201, LOC104808219, LOC104827041, LOC104812859, LOC104814765, LOC104803748, LOC104817510, LOC104808192, LOC104823501, LOC104825038, LOC104802822,
LOC104814637, LOC104810293, LOC104806435, LOC104821246, LOC104799221, LOC104810861, LOC104825200, LOC104803815, LOC104806080, LOC104825034, LOC104805142, LOC104807837, LOC104800128, LOC104801231, LOC104825175, LOC104806390, LOC104816146, LOC104805738, LOC104820024, LOC104826390, LOC104806504, LOC104799904, LOC104810198, LOC104810884, LOC104806102,
LOC104818103, LOC104822588, LOC104810698, LOC104811249, LOC104805509, LOC104815110, LOC104803504, LOC104817275, LOC104805887, LOC104812328, LOC104806687, LOC104816658, LOC104807241, LOC104803387, LOC104825778, LOC104824286, LOC104818848, LOC104805004, LOC104811115, LOC104799319, LOC104811064, LOC104802301, LOC104803096, LOC104809304, LOC104815005,
LOC104802670, LOC104819839, LOC104804015, LOC104817543, LOC104817376, LOC104821332, LOC104802601, LOC104819544, LOC104804053, LOC104816565, LOC104811322, LOC104799068, LOC104811568, LOC104804635, LOC104817065, LOC104827465, LOC104811517, LOC104827094, LOC104821015, TRNAS-GCU, LOC104825863, LOC104814664, LOC104805005, LOC104809612, LOC104804636,
LOC104813231, LOC104801154, LOC104820129, LOC104800510, LOC104804738, LOC104812146, LOC104799193, LOC104810612, LOC104807497, LOC104808449, LOC104807148, LOC104821156, LOC104813023, LOC104815183, LOC104798618, LOC104808428, LOC104822247, LOC104811464, LOC104825026, LOC104826404, LOC104820356, LOC104799554, LOC104823150, LOC104803431, LOC104800707,
LOC104816933, LOC104825507, LOC104809441, LOC104800727, LOC104817381, LOC104825162, LOC104811483, LOC104798893, LOC104824605, LOC104819596, LOC104802285, LOC104806738, LOC104803707, LOC104801706, LOC104808792, LOC104827164, LOC104808538, LOC104827458, LOC104814645, LOC104812794, LOC104817493, LOC104808409, LOC104809275, LOC104801634, LOC104814187,
LOC104813756, LOC104802518, LOC104818280, LOC104807114, LOC104815534, LOC104800756, LOC104815163, LOC104816170, LOC104818173, LOC104811148, LOC104826137, LOC104801636, LOC104822868, LOC104809935, LOC104815359, LOC104824968, LOC104823473, LOC104821142, LOC104812401, LOC104824549, LOC104825670, LOC104800081, LOC104799464, LOC104804908, LOC104819352,
LOC104804144, LOC104807118, LOC104798522, LOC104808673, LOC104818735, LOC104799212, LOC104806205, LOC104804883, LOC104803413, LOC104802777, LOC104816605, LOC104817104, LOC104800324, LOC104800008, LOC104819518, LOC104816829, LOC104822463, LOC104813693, LOC104800505, LOC104825426, LOC104816180, LOC104817813, LOC104824995, LOC104807728, LOC104807988,
LOC104808001, LOC104804276, LOC104824931, LOC104798881, LOC104800790, LOC104827295, LOC104801741, LOC104815267, LOC104808685, LOC104799173, LOC104801985, LOC104825877, LOC104815574, LOC104816572, LOC104806905, LOC104814567, LOC104802362, LOC104800978, LOC104808422, LOC104803695, LOC104801611, LOC104806949, LOC104803183, LOC104811787, LOC104800838,
LOC104818367, LOC104820275, LOC104799604, LOC104810279, LOC104810618, LOC104814891, LOC104809973, LOC104806682, LOC104800553, LOC104818834, LOC104804637, LOC104818510, LOC104799164, LOC104812475, LOC104825671, LOC104803634, LOC104823725, LOC104813255, LOC104826737, LOC104808227, LOC104815081, LOC104806058, LOC104799704, LOC104813996, LOC104809174,
LOC104803527, LOC104826946, LOC104824608, LOC104809748, LOC104811904, LOC104826391, TRNAS-AGA, LOC104815717, LOC104798596, LOC104807119, LOC104823582, LOC104811527, LOC104807290, LOC104803611, LOC104804759, LOC104822546, LOC104803135, LOC104825043, LOC104816068, LOC104821933, LOC104808228, LOC104813838, LOC104802241, LOC104825588, LOC104815657,
LOC104823447, LOC104803073, LOC104827067, LOC104812950, LOC104813407, LOC104806974, LOC104805746, LOC104820029, LOC104818721, LOC104825413, LOC104815593, LOC104823526, LOC104813851, LOC104821216, LOC104805648, LOC104799327, LOC104822451, LOC104805984, LOC104806901, LOC104810267, LOC104804742, LOC104825930, LOC104813894, LOC104814844, LOC104800453,
LOC104819266, LOC104803131, LOC104816386, LOC104798777, LOC104802049, LOC104827242, LOC104805076, LOC104809076, LOC104817755, LOC104818115, LOC104801325, LOC104806990, LOC104800090, LOC104812911, LOC104806988, LOC104799706, LOC104805846, LOC104812644, LOC104810548, LOC104816356, LOC104818734, LOC104819250, LOC104823895, LOC104819212, LOC104824683,
LOC104824861, LOC104817773, LOC104799230, LOC104799116, LOC104800071, LOC104822449, LOC104826282, LOC104803908, LOC104824797, LOC104803992, LOC104822096, LOC104805354, LOC104823113, LOC104799860, LOC104807929, LOC104800661, LOC104817560, LOC104824413, LOC104801132, LOC104805098, LOC104815600, LOC104805161, LOC104827422, LOC104807507, LOC104805911,
LOC104816070, LOC104810051, LOC104821331, LOC104806900, LOC104808439, LOC104799325, LOC104803571, LOC104819089, LOC104822884, LOC104801062, LOC104814303, LOC104820521, LOC104814913, LOC104822049, LOC104808774, LOC104800938, LOC104803471, LOC104800512, LOC104801791, LOC104815979, LOC104817379, LOC104825621, LOC104804787, LOC104826738, LOC104826862,
LOC104819734, LOC104804534, LOC104804598, LOC104800999, LOC104806692, LOC104814589, LOC104817491, LOC104817772, LOC104807966, LOC104825147, LOC104799872, LOC104807031, LOC104816137, LOC104801339, LOC104808203, LOC104800742, LOC104820247, LOC104798835, LOC104814602, LOC104817464, LOC104814353, LOC104818502, LOC104821347, LOC104817517, LOC104814335,
LOC104800792, LOC104805988, LOC104806397, LOC104808884, LOC104805653, LOC104821863, LOC104819308, LOC104823069, LOC104827327, LOC104827545, LOC104813311, LOC104812764, LOC104813232, LOC104821087, LOC104803420, LOC104820169, LOC104827038, LOC104825973, LOC104799318, LOC104815380, LOC104817749, LOC104820518, LOC104813352, LOC104809054, LOC104821570,
LOC104821182, LOC104801605, LOC104813095, LOC104804550, LOC104807905, LOC104801304, LOC104821578, LOC104807819, LOC104819991, LOC104800716, LOC104808437, LOC104800154, LOC104825763, LOC104822191, LOC104821036, LOC104827282, LOC104819519, LOC104808134, LOC104813336, LOC104816395, LOC104817173, LOC104806443, LOC104805472, LOC104811665, LOC104824436,
LOC104803151, LOC104814582, LOC104825130, LOC104823125, LOC104813347, LOC104800190, LOC104802096, LOC104811633, LOC104813216, LOC104815802, LOC104814535, LOC104799847, LOC104822784, LOC104802823, LOC104799576, LOC104819647, LOC104825747, LOC104820155, LOC104802077, LOC104814794, TRNAW-CCA, LOC104812427, LOC104818692, LOC104807125, LOC104827248,
LOC104813241, LOC104812610, LOC104821299, LOC104825722, LOC104803356, LOC104801481, LOC104826889, LOC104823315

Regulon: LOC104803380 targets
Product: transcription factor JUNGBRUNNEN 1
